DTTP biosynthesis in Rhodoglobus vestalii

Class: Pyrimidine metabolism. Proteins placed by automatic annotation (unreviewed entries).

Member: thymidylate synthase (EC 2.1.1.45). Genes: thyA (FB472_0475, A0A8H2K4S1)
  dUMP + (6R)-5,10-methylene-5,6,7,8-tetrahydrofolate = 7,8-dihydrofolate + dTMP [RHEA:12104]
